Organism: Pan troglodytes

Ligands in cell-cell communication lists:
COL8A1: listed by ConnectomeDB2025; inferred from the human pair; PMID 31691803
COL8A2: listed by ConnectomeDB2025; inferred from the human pair; PMID 31691803

Receptor: SLC4A11